# Neurospora crassa clade B FGSC 4830 v1.0 (Neucr4830_1)

Carbohydrate-active enzymes of this genome, by CAZy family (JGI protein ids).
Taxonomy ID: 5141
Lineage: cellular organisms; Eukaryota; Opisthokonta; Fungi; Dikarya; Ascomycota; saccharomyceta; Pezizomycotina; leotiomyceta; sordariomyceta; Sordariomycetes; Sordariomycetidae; Sordariales; Sordariaceae; Neurospora
PMID: 37820761
Glycoside Hydrolases (GH) in 192 proteins; GlycosylTransferases (GT) in 91 proteins; Polysaccharide Lyases (PL) in 5 proteins; Carbohydrate Esterases (CE) in 21 proteins; Auxiliary Activitys (AA) in 52 proteins; Carbohydrate-Binding Modules (CBM) in 53 proteins

GH1 (1): 20095
GH2 (5): 276458; 128389; 101850; 481381; 274535
GH3 (9): 398172; 328856; 393740; 477496; 488029; 95478; 487711; 166143; 459454
GH5 (7): 134041; 403644; 492067; 524418; 469178; 491672; 80719
GH6 (2): 313700; 533427
GH7 (4): 163147; 493138; 124957; 522536
GH7+CBM1 (1): 403975
GH10 (3): 444723; 390274; 152047
GH10+CBM1 (1): 411027
GH11 (1): 473382
GH11+CBM1 (1): 314390
GH12 (1): 2851
GH13 (5): 451066; 456017; 55475; 86889; 524302
GH13+CBM20 (1): 488449
GH13+GH133 (1): 96574
GH13+GT5 (2): 416467; 514587
GH15 (1): 254391
GH15+CBM20 (1): 450127
GH16 (13): 224169; 538659; 166216; 422962; 223170; 129205; 322707; 264983; 30271; 186366; 454284; 22589; 526324
GH16+CBM1 (1): 152141
GH17 (5): 470364; 180273; 456510; 278219; 251846
GH18 (9): 449174; 288099; 471258; 509062; 62909; 228142; 488898; 74957; 398962
GH18+CBM1 (1): 446168
GH20 (1): 264745
GH25 (1): 95355
GH26 (1): 224482
GH28 (3): 400632; 422053; 491787
GH30 (2): 282930; 462316
GH31 (8): 515848; 164061; 408423; 525371; 487859; 449775; 515862; 398168
GH32 (1): 80995
GH35 (3): 371822; 294606; 211681
GH36 (1): 244274
GH37 (2): 425538; 437448
GH38 (1): 417541
GH43 (5): 478270; 410916; 488276; 424043; 128647
GH43+CBM35 (1): 470657
GH43+CBM91 (1): 161649
GH45+CBM1 (1): 508136
GH47 (9): 276366; 408520; 490842; 491674; 436744; 466427; 256028; 392697; 199028
GH51 (1): 491763
GH53 (2): 528983; 291738
GH54 (1): 53654
GH55 (6): 145363; 485901; 144783; 3553; 535398; 428371
GH63 (1): 207574
GH64 (2): 455513; 534835
GH67 (1): 273613
GH71 (2): 392866; 273473
GH71+CBM24 (2): 518100; 486307
GH72 (7): 526687; 196358; 408563; 521752; 491430; 65920; 492131
GH72+CBM43 (1): 526402
GH74+CBM1 (1): 128361
GH75 (1): 473268
GH76 (8): 403916; 63910; 21596; 402536; 527324; 87243; 524839; 525821
GH78 (1): 312490
GH79 (2): 514543; 155446
GH81 (1): 392865
GH92 (2): 66586; 500344
GH93 (2): 477497; 470616
GH94 (1): 281526
GH105 (1): 248275
GH114 (1): 126272
GH115 (1): 284562
GH125 (3): 405650; 266743; 461093
GH128 (4): 445483; 504870; 41710; 496863
GH131 (1): 9433
GH131+CBM1 (1): 438509
GH132 (2): 115115; 174160
GH142+CBMnc (1): 523177
GH152 (1): 297525
GH154 (1): 513272
GHnc (5): 243390; 316776; 444687; 407013; 495283
GT1 (8): 312057; 153538; 134204; 454140; 502474; 515720; 194073; 225327
GT2 (14): 504922; 2853; 530832; 394812; 188816; 513134; 180099; 477244; 167256; 511840; 451697; 523557; 511347; 209088
GT3 (1): 451004
GT4 (7): 126244; 136774; 480596; 103784; 54422; 529359; 408609
GT8 (2): 451015; 16599
GT15 (5): 435392; 171117; 522552; 39173; 422556
GT20 (3): 282673; 406623; 124765
GT21 (1): 197800
GT22 (4): 453355; 462147; 465792; 454408
GT24 (1): 506410
GT31 (2): 405494; 405283
GT32 (4): 68801; 390379; 218169; 296176
GT33 (1): 422087
GT34 (2): 252618; 104083
GT35 (1): 490453
GT39 (3): 43561; 488461; 398334
GT41 (1): 72434
GT48 (1): 278249
GT50 (1): 471623
GT55 (1): 499624
GT57 (2): 454485; 398847
GT58 (1): 171342
GT59 (1): 403947
GT62 (3): 191678; 316668; 511273
GT66 (1): 424751
GT69 (2): 446196; 393418
GT71 (1): 164260
GT76 (1): 128455
GT90 (4): 502221; 486201; 118425; 485887
GT139 (1): 500090
GTnc (9): 510716; 465200; 322740; 87415; 411203; 223238; 511827; 465038; 449760
PL1 (1): 487259
PL3 (1): 490924
PL4 (1): 508616
PL20 (1): 82121
PL42 (1): 470421
CE1 (3): 450385; 183618; 524012
CE1+CBM1 (1): 514841
CE3 (2): 524414; 519606
CE4 (3): 401073; 488870; 428186
CE5 (2): 412662; 161959
CE5+CBM1 (1): 486221
CE8 (1): 393470
CE9 (1): 149625
CE12 (1): 241000
CE15 (1): 491348
CE16 (1): 180609
CEnc (1): 511484
AA1 (10): 413029; 125788; 522789; 488977; 487783; 451261; 401347; 92042; 484145; 276315
AA2 (1): 262593
AA3 (5): 508902; 276288; 488299; 524116; 144462
AA5 (1): 489539
AA6 (1): 401890
AA7 (1): 390727
AA8 (3): 511079; 533618; 421258
AA8+AA3 (1): 393690
AA8+AA3+CBM1 (2): 391439; 194272
AA9 (8): 3515; 489343; 462530; 494367; 445764; 152930; 118612; 128772
AA9+CBM1 (7): 8; 535808; 304795; 397423; 159069; 115779; 505964
AA11 (4): 452188; 478909; 486236; 423979
AA12 (3): 494755; 393639; 393408
AA13+CBM20 (1): 51484
CBM1+CE16 (1): 536695
CBM1+GH5 (1): 491265
CBM1+GH6 (1): 214800
CBM18+CE4 (1): 29024
CBM18+GH16 (1): 38836
CBM18+GH18 (1): 60126
CBM21 (2): 443419; 160716
CBM32+AA5 (1): 269294
CBM38+GH32 (1): 319750
CBM48 (2): 446636; 486331
CBM48+GH13 (1): 491858
CBM50 (1): 394751
CBM50+CBM18 (1): 509235
CBM50+CBM18+CBM18 (1): 485902
CBM50+CBM50+CBM18+GH18 (1): 535440
CBM50+CBM50+CBM50 (1): 465759
CBM50+CBM50+CBM50+CBM50 (1): 477432
CBM50+CBM50+CBM50+CBM50+CBM50 (1): 490449
CBM52 (1): 390455
CBM87+CE18 (1): 522025